# RNA biosynthesis > transcriptional regulation > transcription factor (MADS/AGL)

Organism: Triticum aestivum
Source: MapMan bin assignment (PLAZA 5.0)

Genes assigned to this bin (280):
TraesCS1A03G0771400, TraesCS2A03G1083900, TraesCS7A03G1150200, TraesCS3B03G1490400, LOC123154738, LOC123156663, LOC123131190, LOC780644, LOC123117361, LOC123161921, LOC123077682, TraesCS7B03G1310200, LOC123165097, LOC123164005, LOC123141252, TraesCS7D03G1265200, LOC123084852, LOC123131191, TraesCS4A03G1002500, TraesCS7A03G0264500, LOC123053548, LOC780639, LOC100125700, LOC123056841, LOC123059050,
LOC123142016, TraesCS7B03G0113300, LOC123075810, LOC123049827, LOC123041860, LOC123165053, LOC123141355, LOC123057169, TraesCS6A03G0920500, LOC123150776, LOC123063138, LOC123080133, LOC123161837, TraesCS1B03G0624500, TraesCS7B03G1304600, TraesCS3B03G1116900, TraesCS2D03G0317600, LOC542800, LOC123162338, LOC123058104, TraesCS2A03G0706900, LOC123170841, LOC123145106, LOC780650, LOC100136999,
TraesCS2D03G0268600, LOC780646, LOC123041886, LOC123139507, TraesCS7D03G0924900, LOC123152642, LOC123063125, LOC123181529, LOC100137001, LOC123082036, LOC123128283, LOC123086052, LOC123075977, TraesCS3B03G1511800, LOC123079435, LOC123052951, LOC778396, LOC123093767, LOC123166144, LOC123079684, TraesCS7B03G0022800, LOC123154116, LOC123076686, LOC123063136, LOC123130495,
LOC123092968, TraesCS7A03G0966500, LOC100136966, LOC123159314, LOC123151834, LOC780647, LOC123151820, LOC123139508, LOC123155767, LOC123158769, LOC123138138, LOC123098242, LOC123067822, LOC123067075, LOC100136962, TraesCS2D03G0654200, TraesCS6D03G0791800, LOC123105942, LOC123125887, LOC123163978, LOC123134809, LOC780651, LOC123096882, LOC542795, LOC780636,
LOC123074047, LOC123145359, LOC123059717, TraesCS7D03G0323800, LOC123114536, LOC123171517, LOC123162211, LOC123147637, TraesCS7B03G1301600, LOC780641, LOC123057876, LOC123164083, LOC123086067, LOC123133463, TraesCS2B03G0352400, LOC123171550, TraesCS7D03G0242900, LOC100037558, LOC123067068, TraesCS7B03G0113100, LOC123171515, LOC123098707, LOC123142864, LOC100859946, TraesCS7B03G0055600,
LOC123084854, LOC123169643, LOC123189307, LOC123161825, LOC123145554, LOC123113351, LOC780637, LOC100137002, LOC100037559, LOC123149187, LOC123168300, LOC123180782, TraesCS7D03G1294700, TraesCS2A03G0299700, LOC100136964, LOC123169989, LOC123080332, LOC123142679, LOC123045114, LOC542969, LOC100136963, LOC123129722, LOC100136998, TraesCS7A03G1367800, LOC123153953,
LOC780673, LOC123128010, LOC123138303, LOC123062016, LOC123045305, LOC123162500, LOC123162341, LOC123093240, LOC780649, LOC123074044, LOC123178573, LOC123187999, LOC123131582, TraesCS2D03G1173400, TraesCS5D03G0003500, TraesCS7A03G0896300, LOC543337, LOC123139587, LOC123059662, LOC123045674, LOC780634, LOC123045555, LOC123169855, LOC123124040, LOC780635,
LOC100125729, LOC100136965, TraesCS3B03G1511000, LOC123065502, LOC123105975, LOC123094242, LOC123062944, LOC123093801, TraesCS5A03G0023800, LOC123058778, LOC123161371, LOC123164749, LOC123099036, LOC123157564, LOC123163817, TraesCS4B03G0666400, LOC100127068, LOC123165257, TraesCS3D03G1192400, LOC123108878, LOC123126961, LOC123135327, LOC543018, LOC123050434, LOC123068758,
LOC543103, TraesCS3B03G1119800, LOC123039131, LOC123169618, TraesCS2A03G1215800, TraesCS5A03G0003200, LOC123056634, LOC123141828, LOC123110996, LOC123119942, LOC123077697, LOC123094739, LOC780638, LOC123168745, TraesCS4A03G0741100, LOC780645, LOC100037557, LOC123057882, LOC123080460, LOC123113355, TraesCS7D03G0242500, LOC123074098, TraesCS1B03G1249000, TraesCS7B03G0023100, LOC123159738,
TraesCS7A03G0842100, LOC123051047, LOC123086953, LOC123130403, LOC123148351, TraesCS7B03G0054700, TraesCS3B03G1511600, LOC542801, LOC123099376, LOC123142013, LOC780691, LOC543017, LOC123148257, LOC123065111, LOC123122866, LOC543351, LOC123154240, LOC123098501, TraesCS1B03G0765800, LOC123129289, TraesCS7B03G0803400, LOC123133868, LOC123086061, LOC123151806, LOC123072884,
LOC542777, LOC123155579, LOC123131587, TraesCSU03G0330100, LOC123177306, LOC123052141, LOC123129526, LOC123148786, LOC123051061, LOC123104312, LOC780642, LOC123146446, LOC123147585, LOC123134810, TraesCS1D03G0094400, LOC123135017, TraesCS7D03G1291200, LOC123072047, LOC123067080, TraesCS3B03G0381900, TraesCS7B03G0794500, LOC123134812, LOC123156477, LOC123185914, LOC780640,
LOC123053398, LOC123142018, LOC100136967, TraesCS3A03G0971200, TraesCS1A03G0107300

Identifier: 15.5.14
Parent bin: RNA biosynthesis > transcriptional regulation
